# Ribosome biogenesis in eukaryotes - Carlito syrichta (Philippine tarsier)
KEGG pathway csyr03008
Organism: Carlito syrichta (Philippine tarsier) (Eukaryotes > Animals > Mammals > Primates)
Derived from the reference map by orthology, which does not show that the pathway is active here.
Class: Genetic Information Processing > Translation

Genes
- POP1 (103260019): ribonucleases P/MRP protein subunit POP1 [K01164; EC 3.1.26.5]
- CSNK2A1 (103263740): casein kinase II subunit alpha [K03097; EC 2.7.11.1]
- CSNK2A2 (103270494): casein kinase II subunit alpha' isoform X2 [K03097; EC 2.7.11.1]
- CSNK2B (103270159): casein kinase II subunit beta isoform X3 [K03115]
- EIF6 (103272793): translation initiation factor 6 [K03264]
- 103263896: ribonuclease P/MRP protein subunit POP5-like [K03537; EC 3.1.26.5]
- POP5 (103276151): ribonuclease P/MRP protein subunit POP5 isoform X1 [K03537; EC 3.1.26.5]
- POP4 (103249408): ribonuclease P protein subunit p29 isoform X1 [K03538; EC 3.1.26.5]
- RPP30 (103261561): ribonuclease P protein subunit p30 isoform X1 [K03539; EC 3.1.26.5]
- 103249724: nucleolar GTP-binding protein [K06943]
- 103270067: serine/threonine-protein kinase RIO1 isoform X1 [K07178; EC 2.7.11.1]
- RIOK2 (103257324): serine/threonine-protein kinase RIO2 [K07179; EC 2.7.11.1]
- NMD3 (103261675): 60S ribosomal export protein NMD3 [K07562]
- RAN (103271889): GTP-binding nuclear protein Ran [K07936]
- RCL1 (103250702): RNA 3'-terminal phosphate cyclase-like protein [K11108]
- GAR1 (103267944): H/ACA ribonucleoprotein complex subunit 1 [K11128]
- NHP2 (103255758): H/ACA ribonucleoprotein complex subunit 2 [K11129]
- NOP10 (103267827): H/ACA ribonucleoprotein complex subunit 3 [K11130]
- DKC1 (103250917): H/ACA ribonucleoprotein complex subunit 4 [K11131; EC 5.4.99.-]
- NOB1 (103272537): RNA-binding protein NOB1 [K11883]
- XRN1 (103269737): 5'-3' exoribonuclease 1 [K12618; EC 3.1.13.-]
- XRN2 (103266936): 5'-3' exoribonuclease 2 isoform X1 [K12619; EC 3.1.13.-]
- SNU13 (103264359): U4/U6 small nuclear ribonucleoprotein SNU13 [K12845]
- REXO2 (103249325): oligoribonuclease, mitochondrial isoform X1 [K13288; EC 3.1.-.-]
- 103255112: LOW QUALITY PROTEIN: oligoribonuclease, mitochondrial-like [K13288; EC 3.1.-.-]
- NXF3 (103254730): LOW QUALITY PROTEIN: nuclear RNA export factor 3 [K14284]
- NXF1 (103255629): nuclear RNA export factor 1 [K14284]
- 103263289: nuclear RNA export factor 2-like [K14284]
- 103274121: nuclear RNA export factor 2-like [K14284]
- NXT1 (103262385): NTF2-related export protein 1 [K14285]
- NXT2 (103275591): NTF2-related export protein 2 isoform X1 [K14285]
- XPO1 (103257684): exportin-1 [K14290]
- NAT10 (103250210): N-acetyltransferase 10 [K14521; EC 2.3.1.-]
- RPP38 (103267722): ribonuclease P protein subunit p38 isoform X1 [K14523; EC 3.1.26.5]
- RPP25 (103266561): ribonuclease P protein subunit p25 [K14525; EC 3.1.26.5]
- RPP25L (103273399): ribonuclease P protein subunit p25-like protein [K14525; EC 3.1.26.5]
- POP7 (103255364): ribonuclease P protein subunit p20 [K14527; EC 3.1.26.5]
- RPP40 (103259786): ribonuclease P protein subunit p40 isoform X1 [K14530; EC 3.1.26.5]
- EFL1 (103274621): ribosome assembly protein 1 [K14536; EC 3.6.5.-]
- GNL2 (103263992): nuclear GTP-binding protein [K14537]
- GNL3 (103257242): nuclear GTP-binding protein [K14538]
- GNL3L (103275275): nuclear GTP-binding protein [K14538]
- LSG1 (103264286): large subunit GTPase 1 [K14539; EC 3.6.1.-]
- NOL6 (103277040): U3 small nucleolar RNA-associated protein 22 [K14544]
- RRP7A (103265501): ribosomal RNA-processing protein 7 [K14545]
- WDR43 (103258331): U3 small nucleolar RNA-associated protein 5 [K14546]
- UTP4 (103272547): U3 small nucleolar RNA-associated protein 4 [K14548]
- UTP15 (103258999): U3 small nucleolar RNA-associated protein 15 [K14549]
- HEATR1 (103261469): U3 small nucleolar RNA-associated protein 10 [K14550]
- WDR75 (103264971): NET1-associated nuclear protein 1 (U3 small nucleolar RNA-associated protein 17) [K14552]
- UTP18 (103274122): U3 small nucleolar RNA-associated protein 18 [K14553]
- WDR36 (103264712): U3 small nucleolar RNA-associated protein 21 [K14554]
- TBL3 (103250126): U3 small nucleolar RNA-associated protein 13 [K14555]
- WDR3 (103268342): U3 small nucleolar RNA-associated protein 12 [K14556]
- UTP6 (103249910): U3 small nucleolar RNA-associated protein 6 [K14557]
- PWP2 (103259244): periodic tryptophan protein 2 [K14558]
- MPHOSPH10 (103260990): U3 small nucleolar RNA-associated protein MPP10 [K14559]
- IMP3 (103262989): U3 small nucleolar ribonucleoprotein protein IMP3 [K14560]
- IMP4 (103261049): U3 small nucleolar ribonucleoprotein protein IMP4 [K14561]
- TCOF1 (103266116): Treacher Collins syndrome protein [K14562]
- FBL (103257065): rRNA 2'-O-methyltransferase fibrillarin [K14563; EC 2.1.1.-]
- 103257106: rRNA 2'-O-methyltransferase fibrillarin [K14563; EC 2.1.1.-]
- NOP56 (103269620): nucleolar protein 56 [K14564]
- NOP58 (103267605): nucleolar protein 58 [K14565]
- FCF1 (103262566): U3 small nucleolar RNA-associated protein 24 [K14566]
- 103254390: U3 small nucleolar RNA-associated protein 14 [K14567]
- UTP14A (103257657): U3 small nucleolar RNA-associated protein 14 [K14567]
- EMG1 (103252210): ribosomal RNA small subunit methyltransferase NEP1 [K14568; EC 2.1.1.260]
- BMS1 (103268657): ribosome biogenesis protein BMS1 [K14569]
- NVL (103267569): ribosome biogenesis ATPase [K14571]
- MDN1 (103271750): midasin [K14572]
- RBM28 (103271136): nucleolar protein 4 [K14573]
- SBDS (103260327): ribosome maturation protein SDO1 [K14574]
- AFG2A (103266375): ATPase family gene 2 protein homolog A [K14575]
- AK6 (103257825): adenylate kinase isoenzyme 6 [K18532; EC 2.7.4.3]
